Organism: Homo sapiens

Components:
1. SULT1C4 (Sulfotransferase 1C4, UniProt O75897)
2. ARHGAP4 (Rho GTPase-activating protein 4, UniProt P98171)
3. TXNRD3 (Thioredoxin reductase 3, UniProt Q86VQ6)

hu.MAP: huMAP3_12448.1
Evidence: machine learning method evidence used in automatic assertion (ECO:0008004)

Complex: Predicted complex ARHGAP4-SULT1C4-TXNRD3
Complex Portal accession: CPX-25411